# Coenzyme metabolism > iron-sulfur cluster assembly machinery > plastidial SUF system > transfer phase > scaffold protein *(SUF-A)

Organism: Solanum tuberosum
Source: MapMan bin assignment (Mercator4 v7, UniTato)

Genes assigned to this bin (1):
- Soltu.DM.05G021690

Identifier: 7.12.1.2.1
Parent bin: Coenzyme metabolism > iron-sulfur cluster assembly machinery > plastidial SUF system > transfer phase
